# Aminoacyl-tRNA biosynthesis - Aeromonas encheleia
KEGG pathway ael00970
Organism: Aeromonas encheleia (Prokaryotes > Bacteria > other Gammaproteobacteria > Aeromonas)
Projected from a reference pathway through KEGG orthologs, so not all of it need apply to this organism.
Class: Genetic Information Processing > Translation

Reactions:
  L-Tyrosine => L-Tyrosyl-tRNA(Tyr). ATP + L-Tyrosine + tRNA(Tyr) <=> AMP + Diphosphate + L-Tyrosyl-tRNA(Tyr) (R02918, EC 6.1.1.1). Catalysed by tyrosyl-tRNA synthetase: tyrS-2 (NCTC12917_01199), tyrS-1 (NCTC12917_03655).
  L-Alanine => L-Alanyl-tRNA. ATP + L-Alanine + tRNA(Ala) <=> AMP + Diphosphate + L-Alanyl-tRNA (R03038, EC 6.1.1.7). Catalysed by alanyl-tRNA synthetase: alaS (NCTC12917_00517), NCTC12917_00647.
  L-Arginine => L-Arginyl-tRNA(Arg). ATP + L-Arginine + tRNA(Arg) <=> AMP + Diphosphate + L-Arginyl-tRNA(Arg) (R03646, EC 6.1.1.19). Catalysed by arginyl-tRNA synthetase: argS (NCTC12917_00163).
  L-Asparagine => L-Asparaginyl-tRNA(Asn). ATP + L-Asparagine + tRNA(Asn) <=> AMP + Diphosphate + L-Asparaginyl-tRNA(Asn) (R03648, EC 6.1.1.22). Catalysed by asparaginyl-tRNA synthetase: asnC_2 (NCTC12917_01346).
  L-Cysteine => L-Cysteinyl-tRNA(Cys). ATP + L-Cysteine + tRNA(Cys) <=> AMP + Diphosphate + L-Cysteinyl-tRNA(Cys) (R03650, EC 6.1.1.16). Catalysed by cysteinyl-tRNA synthetase: cysS (NCTC12917_02583).
  L-Glutamine => Glutaminyl-tRNA. ATP + L-Glutamine + tRNA(Gln) <=> AMP + Diphosphate + Glutaminyl-tRNA (R03652, EC 6.1.1.18). Catalysed by glutaminyl-tRNA synthetase: glnS (NCTC12917_01389).
  Glycine => Glycyl-tRNA(Gly). ATP + Glycine + tRNA(Gly) <=> AMP + Diphosphate + Glycyl-tRNA(Gly) (R03654, EC 6.1.1.14). Catalysed by glycyl-tRNA synthetase alpha chain: glyQ (NCTC12917_04151); glycyl-tRNA synthetase beta chain: glyS (NCTC12917_04152).
  L-Histidine => L-Histidyl-tRNA(His). ATP + L-Histidine + tRNA(His) <=> AMP + Diphosphate + L-Histidyl-tRNA(His) (R03655, EC 6.1.1.21). Catalysed by histidyl-tRNA synthetase: hisS (NCTC12917_02396).
  L-Isoleucine => L-Isoleucyl-tRNA(Ile). ATP + L-Isoleucine + tRNA(Ile) <=> AMP + Diphosphate + L-Isoleucyl-tRNA(Ile) (R03656, EC 6.1.1.5). Catalysed by isoleucyl-tRNA synthetase: ileS (NCTC12917_00622).
  L-Leucine => L-Leucyl-tRNA. ATP + L-Leucine + tRNA(Leu) <=> AMP + Diphosphate + L-Leucyl-tRNA (R03657, EC 6.1.1.4). Catalysed by leucyl-tRNA synthetase: leuS (NCTC12917_01069).
  L-Lysine => L-Lysyl-tRNA. ATP + L-Lysine + tRNA(Lys) <=> AMP + Diphosphate + L-Lysyl-tRNA (R03658, EC 6.1.1.6). Catalysed by lysyl-tRNA synthetase, class II: lysS (NCTC12917_00965).
  L-Methionine => L-Methionyl-tRNA. ATP + L-Methionine + tRNA(Met) <=> AMP + Diphosphate + L-Methionyl-tRNA (R03659, EC 6.1.1.10). Catalysed by methionyl-tRNA synthetase: metG (NCTC12917_02090).
  L-Methionyl-tRNA + 10-Formyltetrahydrofolate <=> Tetrahydrofolate + N-Formylmethionyl-tRNA (R03940, EC 2.1.2.9). Catalysed by methionyl-tRNA formyltransferase: fmt (NCTC12917_04076).
  L-Phenylalanine => L-Phenylalanyl-tRNA(Phe). ATP + L-Phenylalanine + tRNA(Phe) <=> AMP + Diphosphate + L-Phenylalanyl-tRNA(Phe) (R03660, EC 6.1.1.20). Catalysed by phenylalanyl-tRNA synthetase alpha chain: pheS (NCTC12917_02179); phenylalanyl-tRNA synthetase beta chain: pheT (NCTC12917_02178).
  L-Proline => L-Prolyl-tRNA(Pro). ATP + L-Proline + tRNA(Pro) <=> AMP + Diphosphate + L-Prolyl-tRNA(Pro) (R03661, EC 6.1.1.15). Catalysed by prolyl-tRNA synthetase: proS_2 (NCTC12917_00713).
  L-Serine => L-Seryl-tRNA(Ser). ATP + L-Serine + tRNA(Ser) <=> AMP + Diphosphate + L-Seryl-tRNA(Ser) (R03662, EC 6.1.1.11). Catalysed by seryl-tRNA synthetase: serS (NCTC12917_01850).
  L-Threonine => L-Threonyl-tRNA(Thr). ATP + L-Threonine + tRNA(Thr) <=> AMP + Diphosphate + L-Threonyl-tRNA(Thr) (R03663, EC 6.1.1.3). Catalysed by threonyl-tRNA synthetase: thrS (NCTC12917_02183).
  L-Tryptophan => L-Tryptophanyl-tRNA(Trp). ATP + L-Tryptophan + tRNA(Trp) <=> AMP + Diphosphate + L-Tryptophanyl-tRNA(Trp) (R03664, EC 6.1.1.2). Catalysed by tryptophanyl-tRNA synthetase: trpS-1 (NCTC12917_00045), trpS-2 (NCTC12917_01136).
  L-Valine => L-Valyl-tRNA(Val). ATP + L-Valine + tRNA(Val) <=> AMP + Diphosphate + L-Valyl-tRNA(Val) (R03665, EC 6.1.1.9). Catalysed by valyl-tRNA synthetase: valS (NCTC12917_00529).
  L-Aspartate => L-Aspartyl-tRNA(Asp). tRNA(Asp) + L-Aspartate + ATP <=> L-Aspartyl-tRNA(Asp) + Diphosphate + AMP (R05577, EC 6.1.1.12). Catalysed by aspartyl-tRNA synthetase: aspS (NCTC12917_01376).
  L-Glutamate => L-Glutamyl-tRNA(Glu). tRNA(Glu) + L-Glutamate + ATP <=> L-Glutamyl-tRNA(Glu) + Diphosphate + AMP (R05578, EC 6.1.1.17). Catalysed by glutamyl-tRNA synthetase: gltX (NCTC12917_00888).
  L-Serine => L-Seryl-tRNA(Sec). ATP + L-Serine + tRNA(Sec) <=> AMP + Diphosphate + L-Seryl-tRNA(Sec) (R08218, EC 6.1.1.11). Catalysed by seryl-tRNA synthetase: serS.
  L-Seryl-tRNA(Sec) => L-Selenocysteinyl-tRNA(Sec). L-Seryl-tRNA(Sec) + Selenophosphoric acid <=> L-Selenocysteinyl-tRNA(Sec) + Orthophosphate (R08219, EC 2.9.1.1). Catalysed by L-seryl-tRNA(Ser) seleniumtransferase: selA_1 (NCTC12917_01724), selA_2 (NCTC12917_03860).

Other genes on the map:
  NCTC12917_00258: tRNA-Ala [K14218]
  NCTC12917_00889: tRNA-Ala [K14218]
  NCTC12917_00890: tRNA-Ala [K14218]
  NCTC12917_00891: tRNA-Ala [K14218]
  NCTC12917_00892: tRNA-Ala [K14218]
  NCTC12917_00893: tRNA-Ala [K14218]
  NCTC12917_03955: tRNA-Ala [K14218]
  NCTC12917_03999: tRNA-Ala [K14218]
  NCTC12917_00026: tRNA-Arg [K14219]
  NCTC12917_00521: tRNA-Arg [K14219]
  NCTC12917_00522: tRNA-Arg [K14219]
  NCTC12917_00523: tRNA-Arg [K14219]
  NCTC12917_00524: tRNA-Arg [K14219]
  NCTC12917_00525: tRNA-Arg [K14219]
  NCTC12917_02329: tRNA-Arg [K14219]
  NCTC12917_03307: tRNA-Arg [K14219]
  NCTC12917_00866: tRNA-Asn [K14220]
  NCTC12917_01675: tRNA-Asn [K14220]
  NCTC12917_01676: tRNA-Asn [K14220]
  NCTC12917_02296: tRNA-Asn [K14220]
  NCTC12917_03742: tRNA-Asn [K14220]
  NCTC12917_00261: tRNA-Asp [K14221]
  NCTC12917_00674: tRNA-Asp [K14221]
  NCTC12917_03952: tRNA-Asp [K14221]
  NCTC12917_03996: tRNA-Asp [K14221]
  NCTC12917_02698: tRNA-Cys [K14222]
  NCTC12917_03075: tRNA-Cys [K14222]
  NCTC12917_01155: tRNA-Gln [K14223]
  NCTC12917_01156: tRNA-Gln [K14223]
  NCTC12917_01158: tRNA-Gln [K14223]
  NCTC12917_01159: tRNA-Gln [K14223]
  NCTC12917_01165: tRNA-Gln [K14223]
  NCTC12917_00063: tRNA-Glu [K14224]
  NCTC12917_00671: tRNA-Glu [K14224]
  NCTC12917_00802: tRNA-Glu [K14224]
  NCTC12917_03489: tRNA-Glu [K14224]
  NCTC12917_03886: tRNA-Glu [K14224]
  NCTC12917_04130: tRNA-Glu [K14224]
  NCTC12917_04216: tRNA-Glu [K14224]
  NCTC12917_00235: tRNA-Gly [K14225]
  NCTC12917_00878: tRNA-Gly [K14225]
  NCTC12917_00879: tRNA-Gly [K14225]
  NCTC12917_00880: tRNA-Gly [K14225]
  NCTC12917_00881: tRNA-Gly [K14225]
  NCTC12917_00882: tRNA-Gly [K14225]
  NCTC12917_00883: tRNA-Gly [K14225]
  NCTC12917_00884: tRNA-Gly [K14225]
  NCTC12917_02699: tRNA-Gly [K14225]
  NCTC12917_03035: tRNA-Gly [K14225]
  NCTC12917_03036: tRNA-Gly [K14225]
  NCTC12917_03076: tRNA-Gly [K14225]
  NCTC12917_00027: tRNA-His [K14226]
  NCTC12917_02330: tRNA-His [K14226]
  NCTC12917_00257: tRNA-Ile [K14227]
  NCTC12917_03956: tRNA-Ile [K14227]
  NCTC12917_04000: tRNA-Ile [K14227]
  NCTC12917_00028: tRNA-Ser [K14228]
  NCTC12917_00535: tRNA-Leu [K14228]
  NCTC12917_01025: tRNA-Leu [K14228]
  NCTC12917_01153: tRNA-Leu [K14228]
  NCTC12917_02697: tRNA-Leu [K14228]
  NCTC12917_03701: tRNA-Ser [K14228]
  NCTC12917_03702: tRNA-Ser [K14228]
  NCTC12917_03703: tRNA-Ser [K14228]
  NCTC12917_03704: tRNA-Ser [K14228]
  NCTC12917_03705: tRNA-Ser [K14228]
  NCTC12917_00727: tRNA-Lys [K14229]
  NCTC12917_00729: tRNA-Lys [K14229]
  NCTC12917_00731: tRNA-Lys [K14229]
  NCTC12917_00733: tRNA-Lys [K14229]
  NCTC12917_00735: tRNA-Lys [K14229]
  NCTC12917_00737: tRNA-Lys [K14229]
  NCTC12917_00739: tRNA-Lys [K14229]
  NCTC12917_01026: tRNA-Met [K14230]
  NCTC12917_01154: tRNA-Met [K14230]
  NCTC12917_01157: tRNA-Met [K14230]
  NCTC12917_01160: tRNA-Met [K14230]
  NCTC12917_02235: tRNA-Met [K14230]
  NCTC12917_02236: tRNA-Met [K14230]
  NCTC12917_02237: tRNA-Met [K14230]
  NCTC12917_02238: tRNA-Met [K14230]
  NCTC12917_02239: tRNA-Met [K14230]
  NCTC12917_02240: tRNA-Met [K14230]
  NCTC12917_02241: tRNA-Met [K14230]
  NCTC12917_02242: tRNA-Met [K14230]
  NCTC12917_02243: tRNA-Met [K14230]
  NCTC12917_03558: tRNA-Met [K14230]
  NCTC12917_00867: tRNA-Phe [K14231]
  NCTC12917_03743: tRNA-Phe [K14231]
  NCTC12917_03745: tRNA-Phe [K14231]
  NCTC12917_00029: tRNA-Pro [K14232]
  NCTC12917_00142: tRNA-Pro [K14232]
  NCTC12917_01622: tRNA-Pro [K14232]
  NCTC12917_02328: tRNA-Pro [K14232]
  NCTC12917_02747: tRNA-Pro [K14232]
  NCTC12917_00520: tRNA-Ser [K14233]
  NCTC12917_01678: tRNA-Ser [K14233]
  NCTC12917_02333: tRNA-Ser [K14233]
  NCTC12917_02374: tRNA-Ser [K14233]
  NCTC12917_02502: tRNA-Ser [K14233]
  NCTC12917_03079: tRNA-Ser [K14233]
  NCTC12917_03280: tRNA-Ser [K14233]
  NCTC12917_02841: tRNA-Thr [K14234]
  NCTC12917_03744: tRNA-Thr [K14234]
  NCTC12917_04127: tRNA-Thr [K14234]
  NCTC12917_04213: tRNA-Thr [K14234]
  NCTC12917_00189: tRNA-Trp [K14235]
  NCTC12917_00237: tRNA-Trp [K14235]
  NCTC12917_00234: tRNA-Tyr [K14236]
  NCTC12917_01412: tRNA-Tyr [K14236]
  NCTC12917_01413: tRNA-Tyr [K14236]
  NCTC12917_03343: tRNA-Tyr [K14236]
  NCTC12917_03344: tRNA-Tyr [K14236]
  NCTC12917_03345: tRNA-Tyr [K14236]
  NCTC12917_00728: tRNA-Val [K14237]
  NCTC12917_00730: tRNA-Val [K14237]
  NCTC12917_00732: tRNA-Val [K14237]
  NCTC12917_00734: tRNA-Val [K14237]
  NCTC12917_00736: tRNA-Val [K14237]
  NCTC12917_00738: tRNA-Val [K14237]
  NCTC12917_00740: tRNA-Val [K14237]
  NCTC12917_01977: tRNA-Val [K14237]
  NCTC12917_01978: tRNA-Val [K14237]
  NCTC12917_01979: tRNA-Val [K14237]
  NCTC12917_01980: tRNA-Val [K14237]
  NCTC12917_01981: tRNA-Val [K14237]
  NCTC12917_01725: tRNA-Sec [K14238]
